# Methionine Biosynthesis (SMP0395294)

Organism: [Bacteroides] pectinophilus ATCC 43243
Category: Metabolite Pathway / Metabolic
Propagated by homology from SMP0000834

## Reactions among these elements
1. NADPH + L-Aspartate-semialdehyde + Hydrogen Ion => L-Homoserine + NADP; catalyst: Homoserine dehydrogenase
2. Homocysteine +  N5-methyl--tetrahydropteroyl tri-L-glutamate => L-Methionine + Tetrahydropteroyltri-L-glutamate; catalyst: methionine synthase

## Proteins
Aminotransferase; Homoserine dehydrogenase; Aspartokinase; Methionine synthase

## Genes in the diagram
BACPEC_02217, BACPEC_02125, BACPEC_02709, BACPEC_00169, BACPEC_00170, BACPEC_01012, BACPEC_00804

## Compounds and other labels in the diagram
2-aminoprop-2-enoate; Acetylhomoserine; Citrate; Coenzyme A; Homocysteine; Hydrogen Ion; L-Aspartate-semialdehyde; L-Cystathionine; L-Cysteine; L-Homoserine; L-Methionine;  N5-methyl--tetrahydropteroyl tri-L-glutamate; NADP; NADPH; O-succinyl-L-homoserine; Protein; S-Methylmethionine; Succinic acid; Succinyl-CoA; Tetrahydropteroyltri-L-glutamate

## Summary
This pathway shows the biosynthesis of methionine, which is an energy-costly process. Lysine biosynthesis produces L-Aspartate-semialdehyde, which later on is catalyzed to L-homoserine by bifunctional aspartokinase (also named homoserine dehydrogenase) 1 and 2. Homoserine is then activated by O-succinylation to form O-succinyl-L-homoserine via homoserine O-succinyltransferase (metA). Combining with L-cysteine, O-succinyl-L-homoserine form L-cystathionine and succinic acid by cystathionine gamma-synthase (metB). Cleavage of L-cystathionine by cystathionine beta-lyase (metC) or Protein MalY(as ) generates two small molecules: homocysteine and 2-aminoprop-2-enoate. Methionine synthase(MetH) or 5-methyltetrahydropteroyltriglutamate--homocysteine methyltransferase(MetE) will catalyzehomocysteine to form the final product: methionine. In E.coli, MetH can only function with existence of cobalamin (Vitamin B12), which can be available in the guy; without cobalamin, MetE will not be repressed so that it will catalyze the methionine. Methionine can be transported out of cell (into periplasmic space) by leucine efflux transporter.